Organism: Aequorivita ciconiae. Proteins placed by automatic annotation (unreviewed entries).

Member: glucose-6-phosphate isomerase (EC 5.3.1.9). Genes: pgi (EI546_15820, A0A410G735)
  alpha-D-glucose 6-phosphate = beta-D-fructose 6-phosphate [RHEA:11816]
Member: triose-phosphate isomerase (EC 5.3.1.1). Genes: tpiA (EI546_00550, A0A410FZB1)
  D-glyceraldehyde 3-phosphate = dihydroxyacetone phosphate [RHEA:18585]
Member: phosphoenolpyruvate carboxykinase (ATP) (EC 4.1.1.49). Genes: pckA (EI546_11715, A0A410G4Z3)
  oxaloacetate + ATP = phosphoenolpyruvate + ADP + CO2 [RHEA:18617]
Member: pyruvate carboxylase (EC 6.4.1.1). Genes: EI546_12755 (A0A410G7K9)
  hydrogencarbonate + pyruvate + ATP = oxaloacetate + ADP + phosphate + H(+) [RHEA:20844]

Pathway: gluconeogenesis (carbohydrate biosynthesis) in Aequorivita ciconiae.
